Pathway: Pinene, camphor and geraniol degradation - Corynebacterium resistens
KEGG pathway crd00907
Organism: Corynebacterium resistens (Prokaryotes > Bacteria > Actinomycetota > Corynebacterium)
Projected from a reference pathway through KEGG orthologs, so not all of it need apply to this organism.
Class: Metabolism > Metabolism of terpenoids and polyketides

[Reactions]
  (2E)-5-Methylhexa-2,4-dienoyl-CoA => 3-Hydroxy-5-methylhex-4-enoyl-CoA. (2E)-5-Methylhexa-2,4-dienoyl-CoA + H2O <=> 3-Hydroxy-5-methylhex-4-enoyl-CoA (R08093, EC 4.2.1.17). Catalysed by enoyl-CoA hydratase: echA2 (CRES_0096); 3-hydroxyacyl-CoA dehydrogenase / enoyl-CoA hydratase / 3-hydroxybutyryl-CoA epimerase: fadB1 (CRES_0562).
  3-Hydroxy-5-methylhex-4-enoyl-CoA => 5-Methyl-3-oxo-4-hexenoyl-CoA. 3-Hydroxy-5-methylhex-4-enoyl-CoA + NAD+ <=> 5-Methyl-3-oxo-4-hexenoyl-CoA + NADH + H+ (R08094, EC 1.1.1.35). Catalysed by 3-hydroxyacyl-CoA dehydrogenase / enoyl-CoA hydratase / 3-hydroxybutyryl-CoA epimerase: fadB1.
  cis-2-Methyl-5-isopropylhexa-2,5-dienoyl-CoA => 3-Hydroxy-2,6-dimethyl-5-methylene-heptanoyl-CoA. cis-2-Methyl-5-isopropylhexa-2,5-dienoyl-CoA + H2O <=> 3-Hydroxy-2,6-dimethyl-5-methylene-heptanoyl-CoA (R06411, EC 4.2.1.17). Catalysed by enoyl-CoA hydratase: echA2; 3-hydroxyacyl-CoA dehydrogenase / enoyl-CoA hydratase / 3-hydroxybutyryl-CoA epimerase: fadB1.
  trans-2-Methyl-5-isopropylhexa-2,5-dienoyl-CoA => 3-Hydroxy-2,6-dimethyl-5-methylene-heptanoyl-CoA. trans-2-Methyl-5-isopropylhexa-2,5-dienoyl-CoA + H2O <=> 3-Hydroxy-2,6-dimethyl-5-methylene-heptanoyl-CoA (R06412, EC 4.2.1.17). Catalysed by enoyl-CoA hydratase: echA2; 3-hydroxyacyl-CoA dehydrogenase / enoyl-CoA hydratase / 3-hydroxybutyryl-CoA epimerase: fadB1.
